D-alanine biosynthesis in Propionibacterium freudenreichii subsp. shermanii CIRM-BIA1

Class: Amino-acid biosynthesis. Proteins placed by automatic annotation (unreviewed entries).

Sub-pathway: D-alanine from L-alanine
Step 1 of 1: alanine racemase (EC 5.1.1.1). Genes: alr (PFREUD_01130, D7GHQ3)
  L-alanine = D-alanine [RHEA:20249]
